Lipoate biosynthesis in Formosa sediminum PS13

Genome GCF_007197735.1 (Bacteroidota); 3 of 3 orthologous groups present.

- LipA, Lipoate synthase (COG0320; EC 2.8.1.8): FNB79_RS07080 (WP_143380652.1, 292 aa)
- LipB, Lipoate-protein ligase B (COG0321; EC 2.3.1.181): FNB79_RS01595 (WP_143379630.1, 234 aa)
- LplA, Lipoate-protein ligase A (COG0095; EC 6.3.1.20): FNB79_RS04110 (WP_143380098.1, 340 aa)
